A KEGG organism pathway
Organism: Nocardioides daphniae (Prokaryotes > Bacteria > Actinomycetota > Nocardioides)
The steps and any description are KEGG's general ones. This genome's genes are matched to them by orthology.

[Reactions]
* trans-Cinnamate => cis-3-(3-Carboxyethenyl)-3,5-cyclohexadiene-1,2-diol. trans-Cinnamate + Oxygen + NADH + H+ <=> cis-3-(3-Carboxyethenyl)-3,5-cyclohexadiene-1,2-diol + NAD+ (R06783, EC 1.14.12.19). Catalysed by 3-phenylpropionate/trans-cinnamate dioxygenase ferredoxin reductase component: E2C04_17155; 3-phenylpropionate/trans-cinnamate dioxygenase ferredoxin component: E2C04_08745.
* 2-(1,2-Epoxy-1,2-dihydrophenyl)acetyl-CoA <=> 2-Oxepin-2(3H)-ylideneacetyl-CoA (R09837, EC 5.3.3.18). Catalysed by 2-(1,2-epoxy-1,2-dihydrophenyl)acetyl-CoA isomerase: E2C04_03320.
* 3-Oxo-5,6-dehydrosuberyl-CoA => 5-Carboxy-2-pentenoyl-CoA. 3-Oxo-5,6-dehydrosuberyl-CoA + CoA <=> 5-Carboxy-2-pentenoyl-CoA + Acetyl-CoA (R09839, EC 2.3.1.223). Catalysed by 2-(1,2-epoxy-1,2-dihydrophenyl)acetyl-CoA isomerase: E2C04_03320.
* 5-Carboxy-2-pentenoyl-CoA => (3S)-3-Hydroxyadipyl-CoA. 5-Carboxy-2-pentenoyl-CoA + H2O <=> (3S)-3-Hydroxyadipyl-CoA (R06942, EC 4.2.1.17). Catalysed by enoyl-CoA hydratase: E2C04_11755.
* (3S)-3-Hydroxyadipyl-CoA => 3-Oxoadipyl-CoA. (3S)-3-Hydroxyadipyl-CoA + NAD+ <=> 3-Oxoadipyl-CoA + NADH + H+ (R06941, EC 1.1.1.157). Catalysed by 3-hydroxybutyryl-CoA dehydrogenase: E2C04_03305, E2C04_11850.
* Phenylpropanoate => cis-3-(Carboxy-ethyl)-3,5-cyclo-hexadiene-1,2-diol. Phenylpropanoate + Oxygen + NADH + H+ <=> cis-3-(Carboxy-ethyl)-3,5-cyclo-hexadiene-1,2-diol + NAD+ (R06782, EC 1.14.12.19). Catalysed by 3-phenylpropionate/trans-cinnamate dioxygenase ferredoxin reductase component: E2C04_17155; 3-phenylpropionate/trans-cinnamate dioxygenase ferredoxin component: E2C04_08745.
* Phenylpyruvate <=> L-Phenylalanine. L-Phenylalanine + 2-Oxoglutarate <=> Phenylpyruvate + L-Glutamate (R00694, EC 2.6.1.1, 2.6.1.9). Catalysed by aspartate aminotransferase: E2C04_15200; histidinol-phosphate aminotransferase: E2C04_01580, E2C04_07060.
* D-Phenylalanine => Phenylpyruvate. D-Phenylalanine + H2O + Quinone <=> Phenylpyruvate + Ammonia + Hydroquinone (R01374, EC 1.4.5.1). Catalysed by D-amino-acid dehydrogenase: E2C04_14165.
* 2-Phenylacetamide => Phenylacetic acid. 2-Phenylacetamide + H2O <=> Phenylacetic acid + Ammonia (R02540, EC 3.5.1.4). Catalysed by amidase: E2C04_05915.
* L-Phenylalanine => L-Tyrosine. Tetrahydrobiopterin + L-Phenylalanine + Oxygen <=> Dihydrobiopterin + L-Tyrosine + H2O (R01795, EC 1.14.16.1). Catalysed by phenylalanine-4-hydroxylase: E2C04_09280.

Name of this pathway: Phenylalanine metabolism - Nocardioides daphniae
KEGG pathway ndp00360
Class: Metabolism > Amino acid metabolism
